Tetrahydrofolate interconversion in Rhizobium subbaraonis

Class: One-carbon metabolism. Proteins placed by automatic annotation (unreviewed entries).

Member: glycine hydroxymethyltransferase (EC 2.1.2.1); D-alanine 2-hydroxymethyltransferase (EC 2.1.2.7). Genes: glyA (SAMN05892877_106117, A0A285UGC3)
  (6R)-5,10-methylene-5,6,7,8-tetrahydrofolate + glycine + H2O = (6S)-5,6,7,8-tetrahydrofolate + L-serine [RHEA:15481]
  (6R)-5,10-methylene-5,6,7,8-tetrahydrofolate + D-alanine + H2O = 2-methylserine + (6S)-5,6,7,8-tetrahydrofolate [RHEA:10064]
Member: methylenetetrahydrofolate reductase (NADH) (EC 1.5.1.54); methylenetetrahydrofolate reductase [NAD(P)H] (EC 1.5.1.20). Genes: SAMN05892877_107139 (A0A285UJ96), SAMN05892877_110208 (A0A285UM39)
  (6S)-5-methyl-5,6,7,8-tetrahydrofolate + NAD(+) = (6R)-5,10-methylene-5,6,7,8-tetrahydrofolate + NADH + H(+) [RHEA:19821]
Member: formate--tetrahydrofolate ligase (EC 6.3.4.3). Genes: fhs (SAMN05892877_109246, A0A285UJX3)
  (6S)-5,6,7,8-tetrahydrofolate + formate + ATP = (6R)-10-formyltetrahydrofolate + ADP + phosphate [RHEA:20221]
Member: methylenetetrahydrofolate dehydrogenase (NADP(+)) (EC 1.5.1.5); methenyltetrahydrofolate cyclohydrolase (EC 3.5.4.9). Genes: folD (SAMN05892877_11590, A0A285UU97)
  (6R)-5,10-methylene-5,6,7,8-tetrahydrofolate + NADP(+) = (6R)-5,10-methenyltetrahydrofolate + NADPH [RHEA:22812]
  (6R)-5,10-methenyltetrahydrofolate + H2O = (6R)-10-formyltetrahydrofolate + H(+) [RHEA:23700]
